# Vancomycin resistance - Aquipluma nitroreducens
KEGG pathway anf01502
Organism: Aquipluma nitroreducens (Prokaryotes > Bacteria > Bacteroidota > Aquipluma)
Derived from the reference map by orthology, which does not show that the pathway is active here.
Class: Human Diseases > Drug resistance: antimicrobial

Vancomycin (VCM) is a glycopeptide antibiotic agent that inhibits the synthesis of peptidolgycan in the production of bacterial cell walls. It is active in most Gram-positive bacteria and acts by binding to the D-Ala-D-Ala C-terminus of pentapeptide, thus blocking the addition of subunits to the peptidoglycan backbone. The resistance to VCM was first described among enterococci in the late 1980s in Europe. Subsequently, vancomycin-resistant enteococci (VRE) have been observed in many countries. The genes encoding resistance are carried on plasmids that can tranfer themselves from cell to cell and on tranponsons that can jump from plamids to the chromosome. Up to now, at least six resistance operon types are characterized, namely VanA, VanB, VanC, VanD, VanE and VanG. The VanA and VanB operons are detected on plasmids or in the chromosome, whereas the rest are found in the chromosome. In addition, Streptomyces, which is non-pathogenic, non-glycopeptide-producing actinomycete, also shows high-level resistance to VCM. In Streptomyces, novel genes (vanK and vanJ) are characterized with no counterparts found in the resistance clusters of pathogenic bacteria. The expression of vancomycin resistance pathway is induced by the VanS-VanR two component system, and D-Ala-D-Lac or D-Ala-D-Ser dipsipeptides are formed in place of D-Ala-D-Ala dipeptide. Thus, VCM cannot bind to pentadepsipeptide[D-Lac] or pentadepsipeptide[D-Ser]. The D-Ala-D-Lac variation shows high levels of resistance to VCM, especially in VanA type, wheras the D-Ala-D-Ser variation shows low levels of resistance. The modified pepidoglycan can interact with cross-linking enzymes (PBPs), thus cell wall is successfully formed.

[Genes]
AQPE_3035: phospho-N-acetylmuramoyl-pentapeptide-transferase [K01000; EC 2.7.8.13]
AQPE_1374: UDP-N-acetylmuramoylalanyl-D-glutamyl-2,6-diaminopimelate--D-alanyl-D-alanine ligase [K01798; EC 5.1.1.1, 6.3.2.10]
AQPE_1358: D-alanine--D-alanine ligase [K01921; EC 6.3.2.4]
AQPE_3379: UDP-N-acetylmuramoylalanyl-D-glutamyl-2,6-diaminopimelate--D-alanyl-D-alanine ligase [K01929; EC 6.3.2.10]
AQPE_3038: UDP-N-acetylglucosamine--N-acetylmuramyl-(pentapeptide) pyrophosphoryl-undecaprenol N-acetylglucosamine transferase [K02563; EC 2.4.1.227]
AQPE_2474: D-alanyl-D-alanine dipeptidase [K08641; EC 3.4.13.22]
